Organism: Saccharomyces cerevisiae S288C

Components:
PCL1 (PHO85 cyclin-1, UniProt P24867)
UTP25 (U3 small nucleolar RNA-associated protein 25, UniProt P40498)

Evidence: machine learning method evidence used in automatic assertion (ECO:0008004)

Complex: Predicted complex PCL1-UTP25
Complex Portal accession: CPX-27946